L-histidine biosynthesis in Sulfitobacter mediterraneus

Class: Amino-acid biosynthesis. Proteins placed by automatic annotation (unreviewed entries).

Sub-pathway: L-histidine from 5-phospho-alpha-D-ribose 1-diphosphate
Step 1 of 9: ATP phosphoribosyltransferase (EC 2.4.2.17). Genes: PM02_11710 (A0A061SM33)
  1-(5-phospho-beta-D-ribosyl)-ATP + diphosphate = 5-phospho-alpha-D-ribose 1-diphosphate + ATP [RHEA:18473]
Step 2 of 9: phosphoribosyl-ATP diphosphatase (EC 3.6.1.31). Genes: hisE (PM02_17240, A0A061SRI9)
  1-(5-phospho-beta-D-ribosyl)-ATP + H2O = 1-(5-phospho-beta-D-ribosyl)-5'-AMP + diphosphate + H(+) [RHEA:22828]
Step 3 of 9: phosphoribosyl-AMP cyclohydrolase (EC 3.5.4.19); phosphoribosyl-ATP diphosphatase (EC 3.6.1.31). Genes: hisI (PM02_08735, A0A061SVH7)
  1-(5-phospho-beta-D-ribosyl)-5'-AMP + H2O = 1-(5-phospho-beta-D-ribosyl)-5-[(5-phospho-beta-D-ribosylamino)methylideneamino]imidazole-4-carboxamide [RHEA:20049]
  1-(5-phospho-beta-D-ribosyl)-ATP + H2O = 1-(5-phospho-beta-D-ribosyl)-5'-AMP + diphosphate + H(+) [RHEA:22828]
Step 4 of 9: 1-(5-phosphoribosyl)-5-[(5-phosphoribosylamino)methylideneamino]imidazole-4-carboxamide isomerase (EC 5.3.1.16). Genes: hisA (PM02_17230, A0A061SQE1)
  1-(5-phospho-beta-D-ribosyl)-5-[(5-phospho-beta-D-ribosylamino)methylideneamino]imidazole-4-carboxamide = 5-[(5-phospho-1-deoxy-D-ribulos-1-ylimino)methylamino]-1-(5-phospho-beta-D-ribosyl)imidazole-4-carboxamide [RHEA:15469]
Step 5 of 9: imidazole glycerol-phosphate synthase (EC 4.3.2.10). Genes: hisF (PM02_17235, A0A061SR00)
  5-[(5-phospho-1-deoxy-D-ribulos-1-ylimino)methylamino]-1-(5-phospho-beta-D-ribosyl)imidazole-4-carboxamide + L-glutamine = D-erythro-1-(imidazol-4-yl)glycerol 3-phosphate + 5-amino-1-(5-phospho-beta-D-ribosyl)imidazole-4-carboxamide + L-glutamate + H(+) [RHEA:24793]
Step 5 of 9: imidazole glycerol-phosphate synthase (EC 4.3.2.10); glutaminase (EC 3.5.1.2). Genes: hisH (PM02_17215, A0A061SJG8)
  5-[(5-phospho-1-deoxy-D-ribulos-1-ylimino)methylamino]-1-(5-phospho-beta-D-ribosyl)imidazole-4-carboxamide + L-glutamine = D-erythro-1-(imidazol-4-yl)glycerol 3-phosphate + 5-amino-1-(5-phospho-beta-D-ribosyl)imidazole-4-carboxamide + L-glutamate + H(+) [RHEA:24793]
  L-glutamine + H2O = L-glutamate + NH4(+) [RHEA:15889]
Step 6 of 9: imidazoleglycerol-phosphate dehydratase (EC 4.2.1.19). Genes: hisB (PM02_17210, A0A061SRI6)
  D-erythro-1-(imidazol-4-yl)glycerol 3-phosphate = 3-(imidazol-4-yl)-2-oxopropyl phosphate + H2O [RHEA:11040]
Step 7 of 9: histidinol-phosphate transaminase (EC 2.6.1.9). Genes: hisC (PM02_11515, A0A061SUQ9)
  L-histidinol phosphate + 2-oxoglutarate = 3-(imidazol-4-yl)-2-oxopropyl phosphate + L-glutamate [RHEA:23744]
Step 8 of 9: histidinol-phosphatase (EC 3.1.3.15). Genes: PM02_13010 (A0A061SLY2)
  L-histidinol phosphate + H2O = L-histidinol + phosphate [RHEA:14465]
Step 9 of 9: histidinol dehydrogenase (EC 1.1.1.23). Genes: hisD (PM02_04745, A0A061SW43)
  L-histidinol + 2 NAD(+) + H2O = L-histidine + 2 NADH + 3 H(+) [RHEA:20641]
